Carotenoid biosynthesis - Deinococcus proteolyticus
KEGG pathway dpt00906
Organism: Deinococcus proteolyticus (Prokaryotes > Bacteria > Deinococcota > Deinococcus)
Genes are placed on KEGG's reference pathway by orthology. The organism may not use every step.
Class: Metabolism > Metabolism of terpenoids and polyketides

[Reactions]
15-cis-Phytoene => all-trans-Phytofluene. 15-cis-Phytoene + Acceptor <=> all-trans-Phytofluene + Reduced acceptor (R09692, EC 1.3.99.28, 1.3.99.29, 1.3.99.31). Catalysed by phytoene desaturase: Deipr_1389.
all-trans-Phytofluene => all-trans-zeta-Carotene. all-trans-Phytofluene + Acceptor <=> all-trans-zeta-Carotene + Reduced acceptor (R04787, EC 1.3.99.28, 1.3.99.29, 1.3.99.31). Catalysed by phytoene desaturase: Deipr_1389.
all-trans-zeta-Carotene => all-trans-Neurosporene. all-trans-zeta-Carotene + Reduced acceptor + Oxygen <=> all-trans-Neurosporene + 2 H2O + Acceptor (R04798, EC 1.3.99.26, 1.3.99.28, 1.3.99.31). Catalysed by phytoene desaturase: Deipr_1389.
all-trans-Neurosporene => Lycopene. all-trans-Neurosporene + Reduced acceptor + Oxygen <=> Lycopene + Acceptor + 2 H2O (R04800, EC 1.3.99.26, 1.3.99.31). Catalysed by phytoene desaturase: Deipr_1389.
